Arginine and proline metabolism - Limosilactobacillus vaginalis
KEGG pathway lva00330
Organism: Limosilactobacillus vaginalis (Prokaryotes > Bacteria > Bacilli > Limosilactobacillus)
Derived from the reference map by orthology, which does not show that the pathway is active here.
Class: Metabolism > Amino acid metabolism

Proline biosynthesis, glutamate => proline (module M00015, complete in this genome)
Step 1: L-Glutamate => L-Glutamyl 5-phosphate. ATP + L-Glutamate <=> ADP + L-Glutamyl 5-phosphate (R00239, EC 2.7.2.11). Catalysed by glutamate 5-kinase: proB (LV515_01760).
Step 2: L-Glutamyl 5-phosphate => L-Glutamate 5-semialdehyde. L-Glutamate 5-semialdehyde + Orthophosphate + NADP+ <=> L-Glutamyl 5-phosphate + NADPH + H+ (R03313, EC 1.2.1.41). Catalysed by glutamate-5-semialdehyde dehydrogenase: LV515_01755.
Step 3: L-Glutamate 5-semialdehyde <=> (S)-1-Pyrroline-5-carboxylate. L-Glutamate 5-semialdehyde <=> (S)-1-Pyrroline-5-carboxylate + H2O (R03314). Non-enzymatic.
Step 4: (S)-1-Pyrroline-5-carboxylate <=> L-Proline. L-Proline + NADP+ <=> (S)-1-Pyrroline-5-carboxylate + NADPH + H+ (R01251, EC 1.5.1.2). Catalysed by pyrroline-5-carboxylate reductase: proC (LV515_06755).

Further reactions
  (S)-1-Pyrroline-5-carboxylate <=> L-Proline. L-Proline + NAD+ <=> (S)-1-Pyrroline-5-carboxylate + NADH + H+ (R01248, EC 1.5.1.2). Catalysed by pyrroline-5-carboxylate reductase: proC.
  4-Guanidinobutanamide => 4-Guanidinobutanoate. 4-Guanidinobutanamide + H2O <=> 4-Guanidinobutanoate + Ammonia (R03180, EC 3.5.1.4). Catalysed by amidase: LV515_04745.
  Creatinine => N-Methylhydantoin. Creatinine + H2O <=> N-Methylhydantoin + Ammonia (R02922, EC 3.5.4.21). Catalysed by cytosine/creatinine deaminase: codA (LV515_01220).
  L-1-Pyrroline-3-hydroxy-5-carboxylate => Hydroxyproline. Hydroxyproline + NAD+ <=> L-1-Pyrroline-3-hydroxy-5-carboxylate + NADH + H+ (R03291, EC 1.5.1.2). Catalysed by pyrroline-5-carboxylate reductase: proC.
  L-1-Pyrroline-3-hydroxy-5-carboxylate => Hydroxyproline. Hydroxyproline + NADP+ <=> L-1-Pyrroline-3-hydroxy-5-carboxylate + NADPH + H+ (R03293, EC 1.5.1.2). Catalysed by pyrroline-5-carboxylate reductase: proC.
  Peptide => L-Proline. Peptide + H2O <=> L-Proline + Peptide (R00135, EC 3.4.11.5). Catalysed by proline iminopeptidase: LV515_08255.

Modules complete in this genome
  Proline biosynthesis, glutamate => proline (M00015)
